One subsystem of Paraburkholderia_fungorum_MAG_02_testmultiplegenomes (TheMEMOLab/SalmonMicrobialGenomeAtlas_SMGA), a genome-scale metabolic model of Paraburkholderia fungorum: 9 reactions and 9 genes.

- Fe2+ + Protoporphyrin => 2 proton + Protoheme in the cytosol. Ferrochelatase, Cytosol, encoded by Paraburkholderia_fungorum_MAG_02__testmultiplegenomes.RAST.CDS.635 or Paraburkholderia_fungorum_MAG_02__testmultiplegenomes.RAST.CDS.7509.
- Farnesyl diphosphate + Water + Protoheme => Heme O + Diphosphate in the cytosol. Heme O synthase (EC 2.5.1.-), encoded by Paraburkholderia_fungorum_MAG_02__testmultiplegenomes.RAST.CDS.8583.
- 2 proton + Nicotinamide adenine dinucleotide - reduced + O2 + Precorrin 3 A => Water + Nicotinamide adenine dinucleotide + Precorrin 3B in the cytosol. precorrin-3A,NADH:oxygen oxidoreductase (20-hydroxylating), encoded by Paraburkholderia_fungorum_MAG_02__testmultiplegenomes.RAST.CDS.5706.
- 2 5-Amino-4-oxopentanoate => 2 Water + proton + Porphobilinogen in the cytosol. Porphobilinogen Synthase (EC 4.2.1.24), encoded by Paraburkholderia_fungorum_MAG_02__testmultiplegenomes.RAST.CDS.6469.
- Water + 4 Porphobilinogen => Hydroxymethylbilane + 4 Ammonium in the cytosol. Hydroxymethylbilane Synthase (EC 2.5.1.61, 4.3.1.8), encoded by Paraburkholderia_fungorum_MAG_02__testmultiplegenomes.RAST.CDS.3582.
- Hydroxymethylbilane => Water + Uroporphyrinogen III in the cytosol. Uroporphyrinogen-Iii Synthase (EC 4.2.1.75), encoded by Paraburkholderia_fungorum_MAG_02__testmultiplegenomes.RAST.CDS.3583.
- 4 proton + Uroporphyrinogen III => 4 Carbon dioxide + Coproporphyrinogen III in the cytosol. Uroporphyrinogen Decarboxylase (Uroporphyrinogen Iii) (EC 4.1.1.37), encoded by Paraburkholderia_fungorum_MAG_02__testmultiplegenomes.RAST.CDS.5451.
- Coproporphyrinogen III + 2 proton + O2 => 2 Carbon dioxide + 2 Water + Protoporphyrinogen IX in the cytosol. Coproporphyrinogen Oxidase (O2 Required) (EC 1.3.3.3), encoded by Paraburkholderia_fungorum_MAG_02__testmultiplegenomes.RAST.CDS.2664.
- UroporphyrinogenI + 4 proton => 4 Carbon dioxide + Coproporphyrinogen I in the cytosol. uroporphyrinogen decarboxylase (uroporphyrinogen I), encoded by Paraburkholderia_fungorum_MAG_02__testmultiplegenomes.RAST.CDS.5451.

Subsystem: Heme synthesis